One subsystem of Cryptococcus neoformans var. grubii H99 (sysyboom/iCNG99), a genome-scale metabolic model of Cryptococcus neoformans: 45 reactions and 15 genes.

1. tetrahydrobiopterin:NADP+ oxidoreductase (7,8-dihydrobiopterin-forming), EC 1.5.1.3, 1.5.1.33
   NADPH + 2 H+ + 7,8-Dihydrobiopterin -> Tetrahydrobiopterin + NADP+  (mitochondria)
   Genes: CNAG_04764
   Note: homology;annotation

2. GTP 8,9-hydrolase, EC 3.5.4.16
   H2O + GTP -> Formamidopyrimidine nucleoside triphosphate  (cytoplasm)
   Genes: CNAG_04010
   Note: homology;annotation

3. formamidopyrimidine nucleoside triphosphate amidohydrolase, EC 3.5.4.16
   H2O + Formamidopyrimidine nucleoside triphosphate -> H+ + Formate + 2,5-Diaminopyrimidine nucleoside triphosphate  (cytoplasm)
   Genes: CNAG_04010
   Note: homology;annotation

4. 2,5-diaminopyrimidine nucleoside triphosphate mutase, EC 3.5.4.16
   2,5-Diaminopyrimidine nucleoside triphosphate -> H+ + 2,5-Diamino-6-(5'-triphosphoryl-3',4'-trihydroxy-2'-oxopentyl)-amino-4-oxopyrimidine  (cytoplasm)
   Genes: CNAG_04010
   Note: homology;merlin

5. 2-amino-4-hydroxy-6-(erythro-1,2,3-trihydroxypropyl) dihydropteridine triphosphate hydrolase, EC 3.5.4.16
   H+ + 2,5-Diamino-6-(5'-triphosphoryl-3',4'-trihydroxy-2'-oxopentyl)-amino-4-oxopyrimidine -> H2O + 7,8-Dihydroneopterin 3'-triphosphate  (cytoplasm)
   Genes: CNAG_04010
   Note: homology;merlin

6. 4-amino-4-deoxychorismate pyruvate-lyase, EC 4.1.3.38
   4-Amino-4-deoxychorismate -> Pyruvate + H+ + 4-Aminobenzoate  (mitochondria)
   Genes: CNAG_03363

7. 7,8-dihydropteroate:L-glutamate ligase (ADP-forming), EC 6.3.2.12, 6.3.2.17
   L-Glutamate + Dihydropteroate + ATP -> Orthophosphate + H+ + Dihydrofolate + ADP  (mitochondria)
   Genes: CNAG_02870 or CNAG_05621
   Note: homology;annotation

8. 5,6,7,8-tetrahydrofolate:NAD+ oxidoreductase, EC 1.5.1.3
   Tetrahydrofolate + NAD+ <-> NADH + 2 H+ + Dihydrofolate  (mitochondria)
   Genes: CNAG_04764 or CNAG_04692
   Note: homology;annotation

9. 5,6,7,8-tetrahydrofolate:NADP+ oxidoreductase, EC 1.5.1.3
   NADPH + 2 H+ + Dihydrofolate -> Tetrahydrofolate + NADP+  (mitochondria)
   Genes: CNAG_04764 or CNAG_04692
   Note: homology;annotation

10. Tetrahydrofolate:L-glutamate gamma-ligase (ADP-forming), EC 6.3.2.17
   Tetrahydrofolate + L-Glutamate + ATP <-> THF-L-glutamate + Orthophosphate + 2 H+ + ADP  (mitochondria)
   Genes: CNAG_02870
   Note: homology;annotation

11. dihydrofolate:NAD+ oxidoreductase, EC 1.5.1.3
   NAD+ + Dihydrofolate <-> NADH + Folate  (mitochondria)
   Genes: CNAG_04764 or CNAG_04692
   Note: homology;annotation

12. 5,6,7,8-tetrahydrofolate:NAD+ oxidoreductase, EC 1.5.1.3
   2 NADH + 2 H+ + Folate -> Tetrahydrofolate + 2 NAD+  (mitochondria)
   Genes: CNAG_04764 or CNAG_04692
   Note: homology;annotation

13. 5,6,7,8-tetrahydrofolate:NADP+ oxidoreductase, EC 1.5.1.3
   2 NADPH + 2 H+ + Folate -> Tetrahydrofolate + 2 NADP+  (mitochondria)
   Genes: CNAG_04764 or CNAG_04692
   Note: homology;annotation

14. dihydrofolate:NADP+ oxidoreductase, EC 1.5.1.3
   NADP+ + Dihydrofolate <-> NADPH + Folate  (mitochondria)
   Genes: CNAG_04764 or CNAG_04692
   Note: homology;annotation

15. 7,8-dihydroneopterin glycolaldehyde-lyase [6-(hydroxymethyl)-7,8-dihydropterin-forming], EC 4.1.2.25
   7,8-Dihydroneopterin -> Glycolaldehyde + 6-(Hydroxymethyl)-7,8-dihydropterin  (cytoplasm)
   Genes: CNAG_02786
   Note: homology;annotation

16. 6-(hydroxymethyl)-7,8-dihydropterin:4-aminobenzoate 2-amino-4-hydroxydihydropteridine-6-methenyltransferase, EC 2.5.1.15
   6-(Hydroxymethyl)-7,8-dihydropterin + 4-Aminobenzoate -> H2O + Dihydropteroate  (cytoplasm)
   Genes: CNAG_02786
   Note: homology;annotation

17. 7,8-dihydropteroate:L-glutamate ligase (ADP-forming), EC 6.3.2.12, 6.3.2.17
   L-Glutamate + Dihydropteroate + ATP -> Orthophosphate + H+ + Dihydrofolate + ADP  (cytoplasm)
   Genes: CNAG_02870 or CNAG_05621
   Note: homology;annotation

18. 5,6,7,8-tetrahydrofolate:NAD+ oxidoreductase, EC 1.5.1.3
   Tetrahydrofolate + NAD+ <-> NADH + 2 H+ + Dihydrofolate  (cytoplasm)
   Genes: CNAG_04764 or CNAG_04692
   Note: homology;annotation

19. 5,6,7,8-tetrahydrofolate:NADP+ oxidoreductase, EC 1.5.1.3
   NADPH + 2 H+ + Dihydrofolate -> Tetrahydrofolate + NADP+  (cytoplasm)
   Genes: CNAG_04764 or CNAG_04692
   Note: homology;annotation

20. dihydrofolate:NAD+ oxidoreductase, EC 1.5.1.3
   NAD+ + Dihydrofolate <-> NADH + Folate  (cytoplasm)
   Genes: CNAG_04764 or CNAG_04692
   Note: homology;annotation

21. 5,6,7,8-tetrahydrofolate:NAD+ oxidoreductase, EC 1.5.1.3
   2 NADH + 2 H+ + Folate -> Tetrahydrofolate + 2 NAD+  (cytoplasm)
   Genes: CNAG_04764 or CNAG_04692
   Note: homology;annotation

22. 5,6,7,8-tetrahydrofolate:NADP+ oxidoreductase, EC 1.5.1.3
   2 NADPH + 2 H+ + Folate -> Tetrahydrofolate + 2 NADP+  (cytoplasm)
   Genes: CNAG_04764 or CNAG_04692
   Note: homology;annotation

23. dihydrofolate:NAD+ oxidoreductase, EC 1.5.1.3
   NAD+ + Dihydrofolate <-> NADH + Folate  (cytoplasm)
   Genes: CNAG_04764 or CNAG_04692
   Note: homology;annotation

24. dihydrofolate:NADP+ oxidoreductase, EC 1.5.1.3
   NADP+ + Dihydrofolate <-> NADPH + Folate  (cytoplasm)
   Genes: CNAG_04764 or CNAG_04692
   Note: homology;annotation

25. ATP:6-hydroxymethyl-7,8-dihydropterin 6'-diphosphotransferase, EC 2.7.6.3
   ATP + 6-(Hydroxymethyl)-7,8-dihydropterin -> H+ + AMP + 6-Hydroxymethyl-7,8-dihydropterin diphosphate  (cytoplasm)
   Genes: CNAG_02786
   Note: homology;annotation

26. (7,8-dihydropterin-6-yl)methyl diphosphate:4-aminobenzoate 2-amino-4-hydroxy-7,8-dihydropteridine-6-methenyltransferase, EC 2.5.1.15
   6-Hydroxymethyl-7,8-dihydropterin diphosphate + 4-Aminobenzoate -> H+ + Diphosphate + Dihydropteroate  (cytoplasm)
   Genes: CNAG_02786
   Note: homology;annotation

27. (7,8-dihydropterin-6-yl)methyl-diphosphate:4-(beta-D-ribofuranosyl)aniline-5'-phosphate 6-hydroxymethyl-7,8-dihydropterintransferase, EC 2.5.1.105
   6-Hydroxymethyl-7,8-dihydropterin diphosphate + 4-(beta-D-Ribofuranosyl)aniline 5'-phosphate -> N-[(7,8-Dihydropterin-6-yl)methyl]-4-(beta-D-ribofuranosyl)aniline 5'-phosphate + H+ + Diphosphate  (cytoplasm)
   Genes: CNAG_01521
   Note: homology;annotation

28. 6-(1'-hydroxy-2'-oxopropyl)-tetrahydropterin:NADP+ oxidoreductase, EC 1.1.1.153, 1.1.1.213
   NADPH + H+ + 6-Pyruvoyltetrahydropterin -> NADP+ + 6-(1'-Hydroxy-2'-oxopropyl)-tetrahydropterin  (cytoplasm)
   Genes: CNAG_01257 or CNAG_02478 or CNAG_03983

29. tetrahydrobiopterin:NADP+ oxidoreductase [6-(1'-Hydroxy-2'-oxopropyl)-tetrahydropterin-forming], EC 1.1.1.21
   NADPH + 2 H+ + 6-(1'-Hydroxy-2'-oxopropyl)-tetrahydropterin -> Tetrahydrobiopterin + NADP+  (cytoplasm)
   Genes: CNAG_01257 or CNAG_02478 or CNAG_01896 or CNAG_03983

30. 6-Lactoyl-5,6,7,8-tetrahydropterin:NADP+ 2'-oxidoreductase, EC 1.1.1.21, 1.1.1.184, 1.1.1.220
   NADPH + H+ + 6-Pyruvoyltetrahydropterin -> NADP+ + 6-Lactoyl-5,6,7,8-tetrahydropterin  (cytoplasm)
   Genes: CNAG_01257 or CNAG_02478 or CNAG_01896 or CNAG_03983

31. chorismate:L-glutamine aminotransferase, EC 2.6.1.85
   L-Glutamine + H+ + Chorismate -> L-Glutamate + 4-Amino-4-deoxychorismate  (cytoplasm)
   Genes: CNAG_00590
   Note: homology;annotation

32. 4-amino-4-deoxychorismate pyruvate-lyase, EC 4.1.3.38
   4-Amino-4-deoxychorismate -> Pyruvate + H+ + 4-Aminobenzoate  (cytoplasm)
   Genes: CNAG_03363

33. GTP 7,8-8,9-dihydrolase (diphosphate-forming), EC 3.5.4.25
   4 H2O + GTP -> 2 Orthophosphate + 4 H+ + Formate + 2,5-Diamino-6-(5-phospho-D-ribosylamino)pyrimidin-4(3H)-one  (cytoplasm)
   Genes: CNAG_00569 or CNAG_02506
   Note: homology;annotation

34. GTP 7,8-8,9-dihydrolase (diphosphate-forming), EC 3.5.4.25
   4 H2O + GTP -> 2 Orthophosphate + 4 H+ + Formate + 2,5-Diamino-6-(5-phospho-D-ribosylamino)pyrimidin-4(3H)-one  (peroxisome)
   Genes: CNAG_00569 or CNAG_02506
   Note: homology;annotation

35. 5,6,7,8-tetrahydrofolate:NAD+ oxidoreductase, EC 1.5.1.3
   Tetrahydrofolate + NAD+ <-> NADH + 2 H+ + Dihydrofolate  (nucleus)
   Genes: CNAG_04764 or CNAG_04692
   Note: homology;annotation

36. 5,6,7,8-tetrahydrofolate:NADP+ oxidoreductase, EC 1.5.1.3
   NADPH + 2 H+ + Dihydrofolate -> Tetrahydrofolate + NADP+  (nucleus)
   Genes: CNAG_04764 or CNAG_04692
   Note: homology;annotation

37. dihydrofolate:NADP+ oxidoreductase, EC 1.5.1.3
   NADP+ + Dihydrofolate <-> NADPH + Folate  (nucleus)
   Genes: CNAG_04764 or CNAG_04692
   Note: homology;annotation

38. 5,6,7,8-tetrahydrofolate:NAD+ oxidoreductase, EC 1.5.1.3
   2 NADH + 2 H+ + Folate -> Tetrahydrofolate + 2 NAD+  (nucleus)
   Genes: CNAG_04764 or CNAG_04692
   Note: homology;annotation

39. 5,6,7,8-tetrahydrofolate:NADP+ oxidoreductase, EC 1.5.1.3
   2 NADPH + 2 H+ + Folate -> Tetrahydrofolate + 2 NADP+  (nucleus)
   Genes: CNAG_04764 or CNAG_04692
   Note: homology;annotation

40. 5,6,7,8-tetrahydrofolate:NAD+ oxidoreductase, EC 1.5.1.3
   Tetrahydrofolate + NAD+ <-> NADH + 2 H+ + Dihydrofolate  (peroxisome)
   Genes: CNAG_04764 or CNAG_04692
   Note: homology;annotation

41. 5,6,7,8-tetrahydrofolate:NADP+ oxidoreductase, EC 1.5.1.3
   NADPH + 2 H+ + Dihydrofolate -> Tetrahydrofolate + NADP+  (peroxisome)
   Genes: CNAG_04764 or CNAG_04692
   Note: homology;annotation

42. dihydrofolate:NAD+ oxidoreductase, EC 1.5.1.3
   NAD+ + Dihydrofolate <-> NADH + Folate  (peroxisome)
   Genes: CNAG_04764 or CNAG_04692
   Note: homology;annotation

43. 5,6,7,8-tetrahydrofolate:NAD+ oxidoreductase, EC 1.5.1.3
   2 NADH + 2 H+ + Folate -> Tetrahydrofolate + 2 NAD+  (peroxisome)
   Genes: CNAG_04764 or CNAG_04692
   Note: homology;annotation

44. 5,6,7,8-tetrahydrofolate:NADP+ oxidoreductase, EC 1.5.1.3
   2 NADPH + 2 H+ + Folate -> Tetrahydrofolate + 2 NADP+  (peroxisome)
   Genes: CNAG_04764 or CNAG_04692
   Note: homology;annotation

45. dihydrofolate:NADP+ oxidoreductase, EC 1.5.1.3
   NADP+ + Dihydrofolate <-> NADPH + Folate  (peroxisome)
   Genes: CNAG_04764 or CNAG_04692
   Note: homology;annotation

Genes: CNAG_04764, CNAG_04692, CNAG_04010, CNAG_03363, CNAG_02870, CNAG_05621, CNAG_02786, CNAG_01521, CNAG_01257, CNAG_02478, CNAG_03983, CNAG_01896, CNAG_00590, CNAG_00569, CNAG_02506

Subsystem: Folate biosynthesis